MapMan bin: Chromatin organisation > post-translational histone modification > histone lysine methylation
Species: Marchantia polymorpha
Database: MapMan bin assignment (PLAZA 5.0)
Identifier: 12.3.3
Parent bin: Chromatin organisation > post-translational histone modification
Child terms with annotated genes: Chromatin organisation > post-translational histone modification > histone lysine methylation > COMPASS histone trimethylation complex (5); Chromatin organisation > post-translational histone modification > histone lysine methylation > class-I histone methyltransferase activities (9); Chromatin organisation > post-translational histone modification > histone lysine methylation > class-II histone methyltransferase (ASH) (6); Chromatin organisation > post-translational histone modification > histone lysine methylation > class-III histone methyltransferase (Trithorax) (4); Chromatin organisation > post-translational histone modification > histone lysine methylation > class-IV histone methyltransferase (ATXR) (1); Chromatin organisation > post-translational histone modification > histone lysine methylation > class-V histone methyltransferase (Suvar) (2); Chromatin organisation > post-translational histone modification > histone lysine methylation > AOD group histone demethylase activities (2); Chromatin organisation > post-translational histone modification > histone lysine methylation > JmjC group histone demethylase activities (9); Chromatin organisation > post-translational histone modification > histone lysine methylation > histone methylation reader activities (2)

Chromatin organisation > post-translational histone modification > histone lysine methylation > COMPASS histone trimethylation complex (5):
- Mapoly0036s0095
- Mapoly0028s0049
- Mapoly0035s0097
- Mapoly0008s0083
- Mapoly0109s0026

Chromatin organisation > post-translational histone modification > histone lysine methylation > class-I histone methyltransferase activities (9):
Mapoly0006s0078, Mapoly0010s0166, Mapoly0022s0028, Mapoly0046s0031, Mapoly0068s0063, Mapoly0084s0024, Mapoly0084s0051, Mapoly0092s0032, Mapoly0101s0048

Chromatin organisation > post-translational histone modification > histone lysine methylation > class-II histone methyltransferase (ASH) (6):
Mapoly0045s0061, Mapoly0036s0043, Mapoly0005s0005, Mapoly0009s0182, Mapoly0101s0047, Mapoly0192s0005

Chromatin organisation > post-translational histone modification > histone lysine methylation > class-III histone methyltransferase (Trithorax) (4):
- Mapoly0001s0118
- Mapoly0021s0105
- Mapoly0090s0049
- Mapoly0057s0093

Chromatin organisation > post-translational histone modification > histone lysine methylation > class-IV histone methyltransferase (ATXR) (1):
Mapoly0133s0013

Chromatin organisation > post-translational histone modification > histone lysine methylation > class-V histone methyltransferase (Suvar) (2):
- Mapoly0003s0206
- Mapoly0004s0038

Chromatin organisation > post-translational histone modification > histone lysine methylation > AOD group histone demethylase activities (2):
Mapoly0008s0063 Mapoly0027s0031

Chromatin organisation > post-translational histone modification > histone lysine methylation > JmjC group histone demethylase activities (9):
- Mapoly0006s0033
- Mapoly0006s0237
- Mapoly0027s0020
- Mapoly0030s0125
- Mapoly0036s0149
- Mapoly0045s0030
- Mapoly0061s0019
- Mapoly0108s0029
- Mapoly0117s0011

Chromatin organisation > post-translational histone modification > histone lysine methylation > histone methylation reader activities (2):
- Mapoly0008s0163
- Mapoly0069s0030
